Dimethylallyl diphosphate biosynthesis in Agrobacterium oryzihabitans

Class: Isoprenoid biosynthesis. Proteins placed by automatic annotation (unreviewed entries).

Sub-pathway: dimethylallyl diphosphate from (2E)-4-hydroxy-3-methylbutenyl diphosphate
Step 1 of 1: 4-hydroxy-3-methylbut-2-enyl diphosphate reductase (EC 1.17.7.4). Genes: ispH (G3A56_06945, A0A7L5BG03)
  dimethylallyl diphosphate + 2 oxidized [2Fe-2S]-[ferredoxin] + H2O = (2E)-4-hydroxy-3-methylbut-2-enyl diphosphate + 2 reduced [2Fe-2S]-[ferredoxin] + 2 H(+) [RHEA:24825]
  isopentenyl diphosphate + 2 oxidized [2Fe-2S]-[ferredoxin] + H2O = (2E)-4-hydroxy-3-methylbut-2-enyl diphosphate + 2 reduced [2Fe-2S]-[ferredoxin] + 2 H(+) [RHEA:24488]
